EMBL GEMs Agromyces flavus CPCC 202695: Pyruvate metabolism
Organism: Agromyces flavus CPCC 202695
11 reactions and 11 genes.
The model file names no subsystems; reactions are grouped by the subsystem or pathway that their identifiers have in BiGG, VMH, KEGG or MetaCyc, so a group may be only a fragment of its pathway.

1. Acetate kinase (ACKr), EC 2.7.2.15
   Acetate + ATP <-> Acetyl phosphate + ADP  (cytosol)
   Genes: WP_092671587.1

2. Phosphotransacetylase (PTAr), EC 2.3.1.8
   Acetyl-CoA + Phosphate <-> Acetyl phosphate + CoA  (cytosol)
   Genes: WP_092671590.1

3. Acetyl-CoA synthetase (ACS), EC 6.2.1.1
   Acetate + ATP + CoA -> Acetyl-CoA + AMP + Diphosphate  (cytosol)
   Genes: WP_092671499.1

4. (S)-Malate:(acceptor) oxidoreductase (DMALRED), EC 1.1.5.4
   FAD + L-Malate -> FADH2 + Oxaloacetate  (cytosol)
   Genes: WP_092671554.1

5. Oxaloacetate decarboxylase (OAADC), EC 4.1.1.3
   H+ + Oxaloacetate -> CO2 + Pyruvate  (cytosol)
   Genes: WP_092672157.1

6. Pyruvate flavodoxin oxidoreductase (PFOR), EC 1.2.7.-, 1.2.7.1
   CoA + H+ + Pyruvate + Flavodoxin (oxidized) - obsolete -> Acetyl-CoA + CO2 + Flavodoxin (reduced) - obsolete  (cytosol)
   Genes: WP_092669064.1 and WP_092670718.1

7. Pyruvate Oxidase (2) (POX2)
   H+ + H2O + 1.5 O2 + Phosphate + Pyruvate -> Acetyl phosphate + CO2 + 2 Hydrogen peroxide  (cytosol)
   Genes: WP_092673095.1

8. Pyruvate decarboxylase (PYRDC), EC 4.1.1.1
   H+ + Pyruvate -> Acetaldehyde + CO2  (cytosol)
   Genes: WP_092668294.1

9. Alcohol dehydrogenase  reverse rxn  acetaldehyde   ethanol (ALCD2ir), EC 1.1.1.71
   Acetaldehyde + H+ + NADH -> Ethanol + NAD+  (cytosol)
   Genes: WP_092674513.1

10. Alcohol dehydrogenase (ethanol) (ALCD2x), EC 1.1.1.71
   Ethanol + NAD+ <-> Acetaldehyde + H+ + NADH  (cytosol)
   Genes: WP_092674513.1

11. D-Lactaldehyde NAD+ oxidoreductase (glutathione-formylating) (LALDO)
   Reduced glutathione + D-Lactaldehyde + NAD+ <-> H+ + (R)-S-Lactoylglutathione + NADH  (cytosol)
   Genes: WP_092673233.1

Genes: WP_092671587.1, WP_092671499.1, WP_092674513.1, WP_092671554.1, WP_092673233.1, WP_092672157.1, WP_092669064.1, WP_092670718.1, WP_092673095.1, WP_092671590.1, WP_092668294.1